S-adenosyl-L-methionine biosynthesis in Natrialba hulunbeirensis JCM 10989

Class: Amino-acid biosynthesis. Proteins placed by automatic annotation (unreviewed entries).

Sub-pathway: S-adenosyl-L-methionine from L-methionine
Step 1 of 1: methionine adenosyltransferase (EC 2.5.1.6). Genes: mat (C483_18583, L9ZMN6)
  L-methionine + ATP + H2O = S-adenosyl-L-methionine + phosphate + diphosphate [RHEA:21080]
